# Coenzyme metabolism > iron-sulfur cluster assembly machinery > mitochondrial ISC system > assembly phase > adrenodoxin oxidoreductase

Organism: Cucumis sativus L.
Source: MapMan bin assignment (PLAZA 5.0)

Genes assigned to this bin (1):
- CsaV3_3G010630

Identifier: 7.11.2.1.6
Parent bin: Coenzyme metabolism > iron-sulfur cluster assembly machinery > mitochondrial ISC system > assembly phase
